Isopentenyl diphosphate biosynthesis via DXP pathway in Candidatus Termititenax aidoneus

Class: Isoprenoid biosynthesis. Proteins placed by automatic annotation (unreviewed entries).

Sub-pathway: isopentenyl diphosphate from 1-deoxy-D-xylulose 5-phosphate
Step 2 of 6: 2-C-methyl-D-erythritol 4-phosphate cytidylyltransferase (EC 2.7.7.60). Genes: ispD (NO1_2006, A0A388TDW0)
  2-C-methyl-D-erythritol 4-phosphate + CTP + H(+) = 4-CDP-2-C-methyl-D-erythritol + diphosphate [RHEA:13429]
Step 3 of 6: 4-(cytidine 5'-diphospho)-2-C-methyl-D-erythritol kinase (EC 2.7.1.148). Genes: ispE (NO1_0544, A0A388TA30)
  4-CDP-2-C-methyl-D-erythritol + ATP = 4-CDP-2-C-methyl-D-erythritol 2-phosphate + ADP + H(+) [RHEA:18437]
Step 4 of 6: 2-C-methyl-D-erythritol 2,4-cyclodiphosphate synthase (EC 4.6.1.12). Genes: ispF (NO1_0430, A0A388TA50)
  4-CDP-2-C-methyl-D-erythritol 2-phosphate = 2-C-methyl-D-erythritol 2,4-cyclic diphosphate + CMP [RHEA:23864]
Step 5 of 6: (E)-4-hydroxy-3-methylbut-2-enyl-diphosphate synthase (flavodoxin) (EC 1.17.7.3). Genes: ispG (NO1_1530, A0A388TD60)
  (2E)-4-hydroxy-3-methylbut-2-enyl diphosphate + oxidized [flavodoxin] + H2O + 2 H(+) = 2-C-methyl-D-erythritol 2,4-cyclic diphosphate + reduced [flavodoxin] [RHEA:43604]
Step 6 of 6: 4-hydroxy-3-methylbut-2-enyl diphosphate reductase (EC 1.17.7.4). Genes: ispH (NO1_1904, A0A388TDW9)
  dimethylallyl diphosphate + 2 oxidized [2Fe-2S]-[ferredoxin] + H2O = (2E)-4-hydroxy-3-methylbut-2-enyl diphosphate + 2 reduced [2Fe-2S]-[ferredoxin] + 2 H(+) [RHEA:24825]
  isopentenyl diphosphate + 2 oxidized [2Fe-2S]-[ferredoxin] + H2O = (2E)-4-hydroxy-3-methylbut-2-enyl diphosphate + 2 reduced [2Fe-2S]-[ferredoxin] + 2 H(+) [RHEA:24488]
